# Glycine, serine and threonine metabolism - Dermabacter hominis
KEGG pathway dhm00260
Organism: Dermabacter hominis (Prokaryotes > Bacteria > Actinomycetota > Dermabacter)
Genes are placed on KEGG's reference pathway by orthology. The organism may not use every step.
Class: Metabolism > Amino acid metabolism

Betaine degradation, bacteria, betaine => pyruvate (module M00975, partly present)
Step 1: Betaine => N,N-Dimethylglycine. Reaction R13016. No gene is listed for this step.
Step 2: N,N-Dimethylglycine => Sarcosine. Reaction R01564 or R01565 or R13028. No gene is listed for this step.
Step 3: Sarcosine => Glycine. Sarcosine + H2O + Oxygen <=> Glycine + Formaldehyde + Hydrogen peroxide (R00610, EC 1.5.3.1). Catalysed by sarcosine oxidase, subunit alpha: CYJ49_008130; sarcosine oxidase, subunit beta: CYJ49_008140; sarcosine oxidase, subunit delta: CYJ49_008135; sarcosine oxidase, subunit gamma: CYJ49_008125. Alternatively: Sarcosine + Tetrahydrofolate + Oxygen <=> Glycine + 5,10-Methylenetetrahydrofolate + Hydrogen peroxide (R12967, EC 1.5.3.24). Catalysed by sarcosine oxidase, subunit alpha: CYJ49_008130; sarcosine oxidase, subunit beta: CYJ49_008140; sarcosine oxidase, subunit delta: CYJ49_008135; sarcosine oxidase, subunit gamma: CYJ49_008125.
Step 4: Glycine <=> L-Serine. 5,10-Methylenetetrahydrofolate + Glycine + H2O <=> Tetrahydrofolate + L-Serine (R00945, EC 2.1.2.1). Catalysed by glycine hydroxymethyltransferase: glyA (CYJ49_008910).
Step 5: L-Serine => Pyruvate. L-Serine <=> Pyruvate + Ammonia (R00220, EC 4.3.1.17). Catalysed by L-serine dehydratase: CYJ49_001915.

Threonine biosynthesis, aspartate => homoserine => threonine (module M00018, partly present)
Step 1: L-Aspartate => 4-Phospho-L-aspartate. ATP + L-Aspartate <=> ADP + 4-Phospho-L-aspartate (R00480, EC 2.7.2.4). Catalysed by aspartate kinase: CYJ49_004680.
Step 2: 4-Phospho-L-aspartate => L-Aspartate 4-semialdehyde. L-Aspartate 4-semialdehyde + Orthophosphate + NADP+ <=> 4-Phospho-L-aspartate + NADPH + H+ (R02291, EC 1.2.1.11). Catalysed by aspartate-semialdehyde dehydrogenase: CYJ49_004675.
Step 3: L-Aspartate 4-semialdehyde <=> L-Homoserine. Reaction R01773 or R01775. No gene is listed for this step.
Step 4: L-Homoserine => O-Phospho-L-homoserine. ATP + L-Homoserine <=> ADP + O-Phospho-L-homoserine (R01771, EC 2.7.1.39). Catalysed by homoserine kinase: thrB (CYJ49_009690).
Step 5: O-Phospho-L-homoserine => L-Threonine. Reaction R01466. No gene is listed for this step.

Glycine cleavage system (module M00621, partly present)
Step 1: Glycine + Lipoylprotein <=> [Protein]-S8-aminomethyldihydrolipoyllysine + CO2 (R03425, EC 1.4.4.2). Catalysed by glycine cleavage system P protein (glycine dehydrogenase): gcvP (CYJ49_002000).
Step 2: [Protein]-S8-aminomethyldihydrolipoyllysine + Tetrahydrofolate => Dihydrolipoylprotein + 5,10-Methylenetetrahydrofolate + Ammonia. Reaction R04125. No gene is listed for this step.
Step 3: Dihydrolipoylprotein => Lipoylprotein. Dihydrolipoylprotein + NAD+ <=> Lipoylprotein + NADH + H+ (R03815, EC 1.8.1.4). Catalysed by dihydrolipoyl dehydrogenase: lpdA (CYJ49_000885).
Step 4: From the substrate of step 2: Glycine + Tetrahydrofolate => Ammonia + 5,10-Methylenetetrahydrofolate. Glycine + Tetrahydrofolate + NAD+ <=> 5,10-Methylenetetrahydrofolate + Ammonia + CO2 + NADH + H+ (R01221, EC 1.4.1.27). Catalysed by glycine cleavage system P protein (glycine dehydrogenase): gcvP; dihydrolipoyl dehydrogenase: lpdA; glycine cleavage system H protein: gcvH (CYJ49_002005).

Further reactions
Glycine <=> L-2-Amino-3-oxobutanoic acid. Acetyl-CoA + Glycine <=> CoA + L-2-Amino-3-oxobutanoic acid (R00371, EC 2.3.1.29). Catalysed by glycine C-acetyltransferase: CYJ49_009325.
Creatine => Sarcosine. Creatine + H2O <=> Sarcosine + Urea (R01566, EC 3.5.3.3). Catalysed by creatinase: CYJ49_002075.
L-Threonine => L-2-Amino-3-oxobutanoic acid. L-Threonine + NAD+ <=> L-2-Amino-3-oxobutanoic acid + NADH + H+ (R01465, EC 1.1.1.103). Catalysed by threonine 3-dehydrogenase: tdh (CYJ49_009330).
L-Serine => L-Tryptophan. L-Serine + Indoleglycerol phosphate <=> L-Tryptophan + D-Glyceraldehyde 3-phosphate + H2O (R02722, EC 4.2.1.20). Catalysed by tryptophan synthase alpha chain: trpA (CYJ49_000355); tryptophan synthase beta chain: trpB (CYJ49_000350).
D-Glycerate => 2-Phospho-D-glycerate. D-Glycerate + ATP <=> 2-Phospho-D-glycerate + ADP (R08572, EC 2.7.1.165). Catalysed by glycerate 2-kinase: CYJ49_005315.
2-Phospho-D-glycerate <=> 3-Phospho-D-glycerate (R01518, EC 5.4.2.11). Catalysed by 2,3-bisphosphoglycerate-dependent phosphoglycerate mutase: CYJ49_003895.
